Pentose phosphate pathway in Streptomyces caelestis

Class: Carbohydrate degradation. Proteins placed by automatic annotation (unreviewed entries).

Sub-pathway: D-glyceraldehyde 3-phosphate and beta-D-fructose 6-phosphate from D-ribose 5-phosphate and D-xylulose 5-phosphate (non-oxidative stage)
Step 2 of 3: transaldolase (EC 2.2.1.2). Genes: tal (ADK41_21915, A0A0M8QHN2), tal (HDA41_001940, A0A7W9LS15), tal (HDA41_006938, A0A7W9LWS9)
  D-sedoheptulose 7-phosphate + D-glyceraldehyde 3-phosphate = D-erythrose 4-phosphate + beta-D-fructose 6-phosphate [RHEA:17053]

Sub-pathway: D-ribulose 5-phosphate from D-glucose 6-phosphate (oxidative stage)
Step 1 of 3: glucose-6-phosphate dehydrogenase (NADP(+)) (EC 1.1.1.49); glucose-6-phosphate dehydrogenase [NAD(P)(+)] (EC 1.1.1.363). Genes: zwf (ADK41_13300, A0A0M8QR90), zwf (ADK41_21920, A0A0M9X7P1), zwf (HDA41_001941, A0A7W9LS43), zwf (HDA41_006937, A0A7W9LWT8)
  D-glucose 6-phosphate + NADP(+) = 6-phospho-D-glucono-1,5-lactone + NADPH + H(+) [RHEA:15841]
Step 2 of 3: 6-phosphogluconolactonase (EC 3.1.1.31). Genes: pgl (ADK41_21930, A0A0M9X7Y8), pgl (HDA41_001943, A0A7W9LS32)
  6-phospho-D-glucono-1,5-lactone + H2O = 6-phospho-D-gluconate + H(+) [RHEA:12556]
Step 3 of 3: phosphogluconate dehydrogenase (NADP(+)-dependent, decarboxylating) (EC 1.1.1.44). Genes: ADK41_32820 (A0A0M8QGI4), HDA41_007283 (A0A7W9LX45)
  6-phospho-D-gluconate + NADP(+) = D-ribulose 5-phosphate + CO2 + NADPH [RHEA:10116]
